UMP biosynthesis via salvage pathway in Miniimonas arenae

Class: Pyrimidine metabolism. Proteins placed by automatic annotation (unreviewed entries).

Sub-pathway: UMP from uracil
Step 1 of 1: uracil phosphoribosyltransferase (EC 2.4.2.9). Genes: upp (FH969_13560, A0A5C5B8J9)
  UMP + diphosphate = 5-phospho-alpha-D-ribose 1-diphosphate + uracil [RHEA:13017]
